Path2Models BMID000000141556: Fatty acid biosynthesis
Organism: Bradyrhizobium sp. S23321
44 reactions and 40 genes.
The model assigns no subsystems; reactions are grouped by the KEGG pathway of their KEGG reaction, so a group may be only a fragment of its pathway. Arrows are two-way because the pipeline did not curate directions.

1. R07765, EC 1.3.1.93
   H(+) + NADH(2-) + (2E)-Octadecenoyl-[acp] <-> Octadecanoyl-[acyl-carrier protein] + NAD(+)  (intracellular)
   Genes: S23_00580 or S23_53350

2. Acyl-[acyl-carrier-protein],hydrogen-donor:oxygen oxidoreductase, EC 1.14.19.2
   Oleoyl-[acyl-carrier protein] + 2 H2O + an oxidized electron acceptor <-> Octadecanoyl-[acyl-carrier protein] + AH2 + dioxygen  (intracellular)
   Genes: S23_11730 or S23_38810

3. Hexadecanoyl-[acyl-carrier protein]:malonyl-CoA C-acyltransferase(decarboxylating, oxoacyl- and enoyl-reducing), EC 1.3.1.9, 2.3.1.86
   H(+) + NADH(2-) + trans-Hexadec-2-enoyl-[acp] <-> NAD(+) + palmitoyl-[acyl-carrier protein]  (intracellular)
   Genes: S23_00580 or S23_53350

4. R07762, EC 2.3.1.179, 2.3.1.199, 2.3.1.41
   CO(2) + 3-Oxostearoyl-[acp] + holo-[acyl-carrier protein] <-> carboxyacetyl-[acyl-carrier protein] + palmitoyl-[acyl-carrier protein]  (intracellular)
   Genes: S23_41730 or S23_44400 or S23_44410 or S23_54560 or S23_00590

5. Hexadecanoyl-[acyl-carrier protein:malonyl-CoA C-acyltransferase(decarboxylating, oxoacyl- and enoyl-reducing and thioester-hydrolysing), EC 1.3.1.10, 2.3.1.85
   H(+) + trans-Hexadec-2-enoyl-[acp] + NADPH <-> NADP(+) + palmitoyl-[acyl-carrier protein]  (intracellular)
   Genes: S23_00580 or S23_53350

6. R07763, EC 1.1.1.100
   H(+) + 3-Oxostearoyl-[acp] + NADPH <-> 3-Hydroxyoctadecanoyl-[acp] + NADP(+)  (intracellular)
   Genes: S23_06890 or S23_08970 or S23_09040 or S23_10650 or S23_14920 or S23_26180 or S23_41750 or S23_42340 or S23_43210 or S23_52530 or S23_55430 or S23_63450 or S23_65650

7. R07764, EC 4.2.1.134
   H2O + (2E)-Octadecenoyl-[acp] <-> 3-Hydroxyoctadecanoyl-[acp]  (intracellular)
   Genes: S23_33370 or S23_44390

8. (3R)-3-Hydroxypalmitoyl-[acyl-carrier-protein]:NADP+ oxidoreductase, EC 1.1.1.100, 2.3.1.85, 2.3.1.86
   H(+) + 3-oxopalmitoyl-[acyl-carrier protein] + NADPH <-> (3R)-3-Hydroxypalmitoyl-[acyl-carrier protein] + NADP(+)  (intracellular)
   Genes: S23_06890 or S23_08970 or S23_09040 or S23_10650 or S23_14920 or S23_26180 or S23_41750 or S23_42340 or S23_43210 or S23_52530 or S23_55430 or S23_63450 or S23_65650

9. (3R)-3-Hydroxypalmitoyl-[acyl-carrier-protein] hydro-lyase, EC 2.3.1.85, 2.3.1.86, 4.2.1.59, 4.2.1.61
   H2O + trans-Hexadec-2-enoyl-[acp] <-> (3R)-3-Hydroxypalmitoyl-[acyl-carrier protein]  (intracellular)
   Genes: S23_00600 or S23_33370 or S23_39410 or S23_44390

10. (3R)-3-Hydroxytetradecanoyl-[acyl-carrier-protein]:NADP+ oxidoreductase, EC 1.1.1.100, 2.3.1.85, 2.3.1.86
   H(+) + 3-Oxotetradecanoyl-[acp] + NADPH <-> (3R)-3-Hydroxytetradecanoyl-[acyl-carrier protein] + NADP(+)  (intracellular)
   Genes: S23_06890 or S23_08970 or S23_09040 or S23_10650 or S23_14920 or S23_26180 or S23_41750 or S23_42340 or S23_43210 or S23_52530 or S23_55430 or S23_63450 or S23_65650

11. (3R)-3-Hydroxypalmitoyl-[acyl-carrier-protein] hydro-lyase, EC 2.3.1.85, 2.3.1.86, 4.2.1.59, 4.2.1.61
   H2O + trans-Tetradec-2-enoyl-[acp] <-> (3R)-3-Hydroxytetradecanoyl-[acyl-carrier protein]  (intracellular)
   Genes: S23_00600 or S23_33370 or S23_39410 or S23_44390

12. (3R)-3-Hydroxydodecanoyl-[acyl-carrier-protein]:NADP+ oxidoreductase, EC 1.1.1.100, 2.3.1.85, 2.3.1.86
   H(+) + 3-Oxododecanoyl-[acp] + NADPH <-> (R)-3-Hydroxydodecanoyl-[acp] + NADP(+)  (intracellular)
   Genes: S23_06890 or S23_08970 or S23_09040 or S23_10650 or S23_14920 or S23_26180 or S23_41750 or S23_42340 or S23_43210 or S23_52530 or S23_55430 or S23_63450 or S23_65650

13. (3R)-3-Hydroxybutanoyl-[acyl-carrier-protein] hydro-lyase, EC 2.3.1.85, 2.3.1.86, 4.2.1.58, 4.2.1.59, 4.2.1.60, 4.2.1.61
   H2O + trans-Dodec-2-enoyl-[acp] <-> (R)-3-Hydroxydodecanoyl-[acp]  (intracellular)
   Genes: S23_00600 or S23_33370 or S23_39410 or S23_44390

14. (3R)-3-Hydroxydecanoyl-[acyl-carrier-protein]:NADP+ oxidoreductase, EC 1.1.1.100, 2.3.1.85, 2.3.1.86
   H(+) + 3-Oxodecanoyl-[acp] + NADPH <-> (3R)-3-Hydroxydecanoyl-[acyl-carrier protein] + NADP(+)  (intracellular)
   Genes: S23_06890 or S23_08970 or S23_09040 or S23_10650 or S23_14920 or S23_26180 or S23_41750 or S23_42340 or S23_43210 or S23_52530 or S23_55430 or S23_63450 or S23_65650

15. (3R)-3-Hydroxybutanoyl-[acyl-carrier-protein] hydro-lyase, EC 2.3.1.85, 2.3.1.86, 4.2.1.58, 4.2.1.59, 4.2.1.60, 4.2.1.61
   H2O + trans-Dec-2-enoyl-[acp] <-> (3R)-3-Hydroxydecanoyl-[acyl-carrier protein]  (intracellular)
   Genes: S23_00600 or S23_33370 or S23_39410 or S23_44390

16. (3R)-3-Hydroxyoctanoyl-[acyl-carrier-protein]:NADP+ oxidoreductase, EC 1.1.1.100, 2.3.1.85, 2.3.1.86
   H(+) + 3-Oxooctanoyl-[acp] + NADPH <-> (3R)-3-Hydroxyoctanoyl-[acyl-carrier protein] + NADP(+)  (intracellular)
   Genes: S23_06890 or S23_08970 or S23_09040 or S23_10650 or S23_14920 or S23_26180 or S23_41750 or S23_42340 or S23_43210 or S23_52530 or S23_55430 or S23_63450 or S23_65650

17. (3R)-3-Hydroxybutanoyl-[acyl-carrier-protein] hydro-lyase, EC 2.3.1.85, 2.3.1.86, 4.2.1.58, 4.2.1.59, 4.2.1.61
   H2O + trans-Oct-2-enoyl-[acp] <-> (3R)-3-Hydroxyoctanoyl-[acyl-carrier protein]  (intracellular)
   Genes: S23_00600 or S23_33370 or S23_39410 or S23_44390

18. (3R)-3-Hydroxyhexanoyl-[acyl-carrier-protein]:NADP+ oxidoreductase, EC 1.1.1.100, 2.3.1.85, 2.3.1.86
   H(+) + 3-Oxohexanoyl-[acp] + NADPH <-> (R)-3-Hydroxyhexanoyl-[acp] + NADP(+)  (intracellular)
   Genes: S23_06890 or S23_08970 or S23_09040 or S23_10650 or S23_14920 or S23_26180 or S23_41750 or S23_42340 or S23_43210 or S23_52530 or S23_55430 or S23_63450 or S23_65650

19. (3R)-3-Hydroxybutanoyl-[acyl-carrier-protein] hydro-lyase, EC 2.3.1.85, 2.3.1.86, 4.2.1.58, 4.2.1.59
   H2O + trans-Hex-2-enoyl-[acp] <-> (R)-3-Hydroxyhexanoyl-[acp]  (intracellular)
   Genes: S23_00600 or S23_33370 or S23_39410 or S23_44390

20. (3R)-3-Hydroxybutanoyl-[acyl-carrier protein]:NADP+ oxidoreductase, EC 1.1.1.100, 2.3.1.85, 2.3.1.86
   H(+) + acetoacetyl-[acyl-carrier protein] + NADPH <-> NADP(+) + (3R)-3-Hydroxybutanoyl-[acyl-carrier protein]  (intracellular)
   Genes: S23_06890 or S23_08970 or S23_09040 or S23_10650 or S23_14920 or S23_26180 or S23_41750 or S23_42340 or S23_43210 or S23_52530 or S23_55430 or S23_63450 or S23_65650

21. (3R)-3-Hydroxybutanoyl-[acyl-carrier-protein] hydro-lyase, EC 4.2.1.58, 4.2.1.59
   H2O + But-2-enoyl-[acyl-carrier protein] <-> (3R)-3-Hydroxybutanoyl-[acyl-carrier protein]  (intracellular)
   Genes: S23_00600 or S23_33370 or S23_39410 or S23_44390

22. Tetradecanoyl-[acyl-carrier protein]:malonyl-CoA C-acyltransferase(decarboxylating, oxoacyl- and enoyl-reducing and thioester-hydrolysing), EC 1.3.1.10, 2.3.1.85
   H(+) + trans-Tetradec-2-enoyl-[acp] + NADPH <-> NADP(+) + myristoyl-[acyl-carrier protein]  (intracellular)
   Genes: S23_00580 or S23_53350

23. Tetradecanoyl-[acyl-carrier protein]:malonyl-[acyl-carrier-protein] C-acyltransferase (decarboxylating), EC 2.3.1.179, 2.3.1.180, 2.3.1.41, 2.3.1.85, 2.3.1.86
   CO(2) + 3-oxopalmitoyl-[acyl-carrier protein] + holo-[acyl-carrier protein] <-> carboxyacetyl-[acyl-carrier protein] + myristoyl-[acyl-carrier protein]  (intracellular)
   Genes: S23_41730 or S23_44400 or S23_44410 or S23_54560 or S23_00590

24. Acyl-[acyl-carrier-protein]:malonyl-[acyl-carrier-protein] C-acyltransferase (decarboxylating), EC 2.3.1.179, 2.3.1.180, 2.3.1.41, 2.3.1.85, 2.3.1.86
   acetyl-[acyl-carrier protein] + carboxyacetyl-[acyl-carrier protein] <-> acetoacetyl-[acyl-carrier protein] + CO(2) + holo-[acyl-carrier protein]  (intracellular)
   Genes: S23_31900 or S23_00590 or S23_41730 or S23_44400 or S23_44410 or S23_54560

25. acetyl-CoA:[acyl-carrier-protein] S-acetyltransferase, EC 2.3.1.179, 2.3.1.180, 2.3.1.38, 2.3.1.41, 2.3.1.85, 2.3.1.86
   CoA + acetyl-[acyl-carrier protein] <-> acetyl-CoA(4-) + holo-[acyl-carrier protein]  (intracellular)
   Genes: S23_31900

26. dodecanoyl-[acyl-carrier-protein]:malonyl-[acyl-carrier-protein] C-acyltransferase (decarboxylating), EC 2.3.1.179, 2.3.1.180, 2.3.1.41, 2.3.1.85, 2.3.1.86
   CO(2) + 3-Oxotetradecanoyl-[acp] + holo-[acyl-carrier protein] <-> carboxyacetyl-[acyl-carrier protein] + a dodecanoyl-[acp]  (intracellular)
   Genes: S23_41730 or S23_44400 or S23_44410 or S23_54560 or S23_00590

27. Dodecanoyl-[acyl-carrier protein]:malonyl-CoA C-acyltransferase(decarboxylating, oxoacyl- and enoyl-reducing), EC 1.3.1.9, 2.3.1.86
   H(+) + NADH(2-) + trans-Dodec-2-enoyl-[acp] <-> a dodecanoyl-[acp] + NAD(+)  (intracellular)
   Genes: S23_00580 or S23_53350

28. Dodecanoyl-[acyl-carrier protein]: malonyl-CoA C-acyltransferase(decarboxylating, oxoacyl- and enoyl-reducing and thioester-hydrolysing), EC 1.3.1.10, 2.3.1.85
   H(+) + trans-Dodec-2-enoyl-[acp] + NADPH <-> NADP(+) + a dodecanoyl-[acp]  (intracellular)
   Genes: S23_00580 or S23_53350

29. Decanoyl-[acyl-carrier protein]:malonyl-CoA C-acyltransferase(decarboxylating, oxoacyl- and enoyl-reducing and thioester-hydrolysing), EC 1.3.1.10, 2.3.1.85
   H(+) + trans-Dec-2-enoyl-[acp] + NADPH <-> decanoyl-[acyl-carrier protein] + NADP(+)  (intracellular)
   Genes: S23_00580 or S23_53350

30. Decanoyl-[acyl-carrier protein]:malonyl-[acyl-carrier-protein] C-acyltransferase (decarboxylating), EC 2.3.1.179, 2.3.1.180, 2.3.1.41, 2.3.1.85, 2.3.1.86
   CO(2) + 3-Oxododecanoyl-[acp] + holo-[acyl-carrier protein] <-> decanoyl-[acyl-carrier protein] + carboxyacetyl-[acyl-carrier protein]  (intracellular)
   Genes: S23_41730 or S23_44400 or S23_44410 or S23_54560 or S23_00590

31. Decanoyl-[acyl-carrier protein]:malonyl-CoA C-acyltransferase(decarboxylating, oxoacyl- and enoyl-reducing), EC 1.3.1.9, 2.3.1.86
   H(+) + NADH(2-) + trans-Dec-2-enoyl-[acp] <-> decanoyl-[acyl-carrier protein] + NAD(+)  (intracellular)
   Genes: S23_00580 or S23_53350

32. Tetradecanoyl-[acyl-carrier protein]:malonyl-CoA C-acyltransferase(decarboxylating, oxoacyl- and enoyl-reducing), EC 1.3.1.9, 2.3.1.86
   H(+) + NADH(2-) + trans-Tetradec-2-enoyl-[acp] <-> myristoyl-[acyl-carrier protein] + NAD(+)  (intracellular)
   Genes: S23_00580 or S23_53350

33. Octanoyl-[acyl-carrier protein]:malonyl-CoA C-acyltransferase(decarboxylating, oxoacyl- and enoyl-reducing), EC 1.3.1.9, 2.3.1.86
   H(+) + NADH(2-) + trans-Oct-2-enoyl-[acp] <-> NAD(+) + octanoyl-[acyl-carrier protein]  (intracellular)
   Genes: S23_00580 or S23_53350

34. Hexanoyl-[acyl-carrier protein]:malonyl-CoA C-acyltransferase(decarboxylating, oxoacyl- and enoyl-reducing), EC 1.3.1.9, 2.3.1.86
   H(+) + NADH(2-) + trans-Hex-2-enoyl-[acp] <-> Hexanoyl-[acp] + NAD(+)  (intracellular)
   Genes: S23_00580 or S23_53350

35. hexanoyl-[acyl-carrier protein]:malonyl-[acyl-carrier-protein] C-acyltransferase (decarboxylating), EC 2.3.1.179, 2.3.1.180, 2.3.1.41, 2.3.1.85, 2.3.1.86
   CO(2) + 3-Oxooctanoyl-[acp] + holo-[acyl-carrier protein] <-> carboxyacetyl-[acyl-carrier protein] + Hexanoyl-[acp]  (intracellular)
   Genes: S23_41730 or S23_44400 or S23_44410 or S23_54560 or S23_00590

36. Hexanoyl-[acyl-carrier protein]:oxoacyl- and enoyl-reducing and thioester-hydrolysing), EC 1.3.1.10, 2.3.1.85
   H(+) + trans-Hex-2-enoyl-[acp] + NADPH <-> Hexanoyl-[acp] + NADP(+)  (intracellular)
   Genes: S23_00580 or S23_53350

37. Octanoyl-[acyl-carrier protein]:malonyl-CoA C-acyltransferase(decarboxylating, oxoacyl- and enoyl-reducing and thioester-hydrolysing), EC 1.3.1.10, 2.3.1.85
   H(+) + trans-Oct-2-enoyl-[acp] + NADPH <-> NADP(+) + octanoyl-[acyl-carrier protein]  (intracellular)
   Genes: S23_00580 or S23_53350

38. Butyryl-[acyl-carrier protein]:malonyl-CoA C-acyltransferase(decarboxylating, oxoacyl- and enoyl-reducing and thioester-hydrolysing), EC 1.3.1.10
   H(+) + But-2-enoyl-[acyl-carrier protein] + NADPH <-> Butyryl-[acp] + NADP(+)  (intracellular)
   Genes: S23_00580 or S23_53350

39. butyryl-[acyl-carrier protein]:malonyl-[acyl-carrier-protein] C-acyltransferase (decarboxylating), EC 2.3.1.179, 2.3.1.180, 2.3.1.41, 2.3.1.85, 2.3.1.86
   CO(2) + 3-Oxohexanoyl-[acp] + holo-[acyl-carrier protein] <-> carboxyacetyl-[acyl-carrier protein] + Butyryl-[acp]  (intracellular)
   Genes: S23_41730 or S23_44400 or S23_44410 or S23_54560 or S23_00590

40. Butyryl-[acyl-carrier protein]:malonyl-CoA C-acyltransferase(decarboxylating, oxoacyl- and enoyl-reducing), EC 1.3.1.9, 2.3.1.86
   H(+) + NADH(2-) + But-2-enoyl-[acyl-carrier protein] <-> Butyryl-[acp] + NAD(+)  (intracellular)
   Genes: S23_00580 or S23_53350

41. Octanoyl-[acyl-carrier protein]:malonyl-[acyl-carrier-protein] C-acyltransferase (decarboxylating), EC 2.3.1.179, 2.3.1.180, 2.3.1.41, 2.3.1.85, 2.3.1.86
   CO(2) + 3-Oxodecanoyl-[acp] + holo-[acyl-carrier protein] <-> carboxyacetyl-[acyl-carrier protein] + octanoyl-[acyl-carrier protein]  (intracellular)
   Genes: S23_41730 or S23_44400 or S23_44410 or S23_54560 or S23_00590

42. Malonyl-CoA:[acyl-carrier-protein] S-malonyltransferase, EC 2.3.1.0, 2.3.1.39, 2.3.1.85, 2.3.1.86
   CoA + carboxyacetyl-[acyl-carrier protein] <-> malonyl-CoA(5-) + holo-[acyl-carrier protein]  (intracellular)
   Genes: S23_13540 or S23_41760

43. Acetyl-CoA:carbon-dioxide ligase (ADP-forming), EC 6.4.1.2
   H(+) + malonyl-CoA(5-) + ADP + phosphate <-> acetyl-CoA(4-) + ATP + bicarbonate  (intracellular)
   Genes: S23_00860 or S23_06100 or S23_39920 or S23_39930

44. Palmitate:CoA ligase (AMP-forming), EC 6.2.1.12, 6.2.1.3
   diphosphate(3-) + AMP + palmitoyl-CoA <-> palmitate + CoA + ATP  (intracellular)
   Genes: S23_08560 or S23_09680 or S23_22820 or S23_50620 or S23_64820 or S23_65090 or S23_68130